Chromatin organisation > post-translational histone modification > histone methylation > JmjC-domain histone demethylase activities > histone demethylase (PKDM9)
Chenopodium quinoa, MapMan bin assignment (MapMan store resource 546)

Identifier: 12.3.1.4.7
Parent bin: Chromatin organisation > post-translational histone modification > histone methylation > JmjC-domain histone demethylase activities

Genes assigned to this bin (4):
aur62001265-ra, aur62014263-ra, aur62025745-ra, aur62038483-ra
